Organism: Solanum lycopersicum
Source: MapMan bin assignment (MapMan store resource 539)

Genes assigned to this bin (3):
- LOC101253573 (uncharacterized calcium-binding protein C800.10c-like)
- Solyc02g082540
- Solyc04g082560

MapMan bin: Vesicle trafficking > multi-pathway trafficking regulation > clathrin coated vesicle (CCV) machinery > TPLATE cargo co-adaptor complex > component EH
Identifier: 22.5.1.7.7
Parent bin: Vesicle trafficking > multi-pathway trafficking regulation > clathrin coated vesicle (CCV) machinery > TPLATE cargo co-adaptor complex
